MapMan bin: RNA processing > pre-mRNA splicing > U2-type-intron-specific major spliceosome > U2 small nuclear ribonucleoprotein particle (snRNP) > pre-mRNA splicing factor (SFPS/DRT111)
Species: Oropetium thomaeum
Database: MapMan bin assignment (PLAZA 5.0)
Identifier: 16.2.1.2.8
Parent bin: RNA processing > pre-mRNA splicing > U2-type-intron-specific major spliceosome > U2 small nuclear ribonucleoprotein particle (snRNP)

Genes assigned to this bin (1):
- Ot_Chr10_g24004
